# Fructose and mannose metabolism - Candidatus Mycoplasma haematominutum
KEGG pathway mhb00051
Organism: Candidatus Mycoplasma haematominutum (Prokaryotes > Bacteria > Mycoplasmatota > Mycoplasma)
Projected from a reference pathway through KEGG orthologs, so not all of it need apply to this organism.
Class: Metabolism > Carbohydrate metabolism

Reactions:
D-Mannose 6-phosphate <=> D-Mannose 1-phosphate (R01818, EC 5.4.2.8). Catalysed by phosphomannomutase: manB (MHM_00300).
D-Fructose 6-phosphate => D-Fructose 1,6-bisphosphate. ATP + D-Fructose 6-phosphate <=> ADP + D-Fructose 1,6-bisphosphate (R00756, EC 2.7.1.11). Catalysed by 6-phosphofructokinase 1: pfkA (MHM_03920).
D-Fructose 1,6-bisphosphate <=> D-Glyceraldehyde 3-phosphate. D-Fructose 1,6-bisphosphate <=> Glycerone phosphate + D-Glyceraldehyde 3-phosphate (R01068, EC 4.1.2.13). Catalysed by fructose-bisphosphate aldolase, class II: fba (MHM_02450).
D-Glyceraldehyde 3-phosphate <=> Glycerone phosphate (R01015, EC 5.3.1.1). Catalysed by triosephosphate isomerase (TIM): tpiA (MHM_00380).
D-Fructose 1-phosphate <=> Glycerone phosphate + D-Glyceraldehyde (R02568, EC 4.1.2.13). Catalysed by fructose-bisphosphate aldolase, class II: fba.
